4 hydroxyphenylacetate catabolism in Litoreibacter janthinus DSM 26921
Subsystem of EMBL GEMs Litoreibacter janthinus DSM 26921, a genome-scale metabolic model of Litoreibacter janthinus DSM 26921. It holds 4 reactions and 2 genes.
The model file names no subsystems; reactions are grouped by the subsystem or pathway that their identifiers have in BiGG, VMH, KEGG or MetaCyc, so a group may be only a fragment of its pathway.

1. 4 hydroxyphenylacetate 3 monooxygenase FADH2, EC 1.14.14.9
   FADH2 + O2 + 4-Hydroxyphenylacetate → FAD + H2O + 3-4-Dihydroxyphenylacetate  (cytosol)

2. 3 4 dihydroxyphenylacetate 2 3 dioxygenase, EC 1.13.11.15
   O2 + 3-4-Dihydroxyphenylacetate → H+ + 2-Hydroxy-5-carboxymethylmuconate-Semialdehyde  (cytosol)

3. 4 carboxy 2 hydroxymuconate 6 semialdehyde dehydrogenase, EC 1.2.1.60
   H2O + NAD+ + 2-Hydroxy-5-carboxymethylmuconate-Semialdehyde → 2 H+ + NADH + 5-Carboxymethyl-2-hydroxymuconate  (cytosol)
   Genes: WP_090216405.1

4. 5 carboxy 2 oxohept 3 enedioate decarboxylation
   H+ + 5-Carboxy-2-oxohept-3-enedioate → CO2 + 2-Hydroxyhepta-2-4-dienedioate  (cytosol)
   Genes: WP_090217970.1